A KEGG organism pathway
Organism: Ruminiclostridium cellulolyticum (Prokaryotes > Bacteria > Clostridia > Ruminiclostridium)
Projected from a reference pathway through KEGG orthologs, so not all of it need apply to this organism.

## Reactions
* Phenylacetic acid => Phenylacetyl-CoA. ATP + Phenylacetic acid + CoA <=> AMP + Diphosphate + Phenylacetyl-CoA (R02539, EC 6.2.1.30). Catalysed by phenylacetate-CoA ligase: Ccel_0669, Ccel_1756, Ccel_1218, Ccel_1392.
* (3S)-3-Hydroxyadipyl-CoA => 3-Oxoadipyl-CoA. (3S)-3-Hydroxyadipyl-CoA + NAD+ <=> 3-Oxoadipyl-CoA + NADH + H+ (R06941, EC 1.1.1.157). Catalysed by 3-hydroxybutyryl-CoA dehydrogenase: Ccel_0986.
* Phenylacetyl-CoA => Phenylacetic acid. Phenylacetyl-CoA + H2O <=> Phenylacetic acid + CoA (R09840, EC 3.1.2.-). Catalysed by acyl-CoA thioesterase: Ccel_1701.
* Phenylpyruvate <=> L-Phenylalanine. L-Phenylalanine + 2-Oxoglutarate <=> Phenylpyruvate + L-Glutamate (R00694, EC 2.6.1.1, 2.6.1.9). Catalysed by histidinol-phosphate aminotransferase: Ccel_0383, Ccel_1042; aspartate aminotransferase: Ccel_1965.
* 2-Phenylacetamide => Phenylacetic acid. 2-Phenylacetamide + H2O <=> Phenylacetic acid + Ammonia (R02540, EC 3.5.1.4). Catalysed by amidase: Ccel_2653.
* L-Phenylalanine => N-Acetyl-L-phenylalanine. Acetyl-CoA + L-Phenylalanine <=> CoA + N-Acetyl-L-phenylalanine (R00693, EC 2.3.1.53). Catalysed by L-phenylalanine/L-methionine N-acetyltransferase: Ccel_0659.
* Phenethylamine <=> Phenylacetaldehyde. Phenethylamine + Oxygen + H2O <=> Phenylacetaldehyde + Ammonia + Hydrogen peroxide (R02613, EC 1.4.3.4). Catalysed by monoamine oxidase: Ccel_1778.

The pathway described above: Phenylalanine metabolism - Ruminiclostridium cellulolyticum
KEGG pathway cce00360
Class: Metabolism > Amino acid metabolism
